Pathway: Methane metabolism - Candidatus Sodalis pierantonii
KEGG pathway pes00680
Organism: Candidatus Sodalis pierantonii (Prokaryotes > Bacteria > Enterobacteria > Sodalis)
Genes are placed on KEGG's reference pathway by orthology. The organism may not use every step.
Class: Metabolism > Energy metabolism

[Serine biosynthesis, glycerate-3P => serine (module M00020, complete in this genome)]
Step 1: 3-Phospho-D-glycerate => 3-Phosphonooxypyruvate. 3-Phospho-D-glycerate + NAD+ <=> 3-Phosphonooxypyruvate + NADH + H+ (R01513, EC 1.1.1.95). Catalysed by D-3-phosphoglycerate dehydrogenase / 2-oxoglutarate reductase: serA (SOPEG_3894).
Step 2: 3-Phosphonooxypyruvate => O-Phospho-L-serine. O-Phospho-L-serine + 2-Oxoglutarate <=> 3-Phosphonooxypyruvate + L-Glutamate (R04173, EC 2.6.1.52). Catalysed by phosphoserine aminotransferase: serC (SOPEG_2045).
Step 3: O-Phospho-L-serine => L-Serine. O-Phospho-L-serine + H2O <=> L-Serine + Orthophosphate (R00582, EC 3.1.3.3). Catalysed by phosphoserine phosphatase: serB (SOPEG_1282).

[Formaldehyde assimilation, ribulose monophosphate pathway (module M00345, partly present)]
Step 1: D-Ribulose 5-phosphate + Formaldehyde => D-arabino-Hex-3-ulose 6-phosphate. Reaction R05338. No gene is listed for this step.
Step 2: D-arabino-Hex-3-ulose 6-phosphate => D-Fructose 6-phosphate. Reaction R05339. No gene is listed for this step.
Step 3: D-Fructose 6-phosphate => D-Fructose 1,6-bisphosphate. ATP + D-Fructose 6-phosphate <=> ADP + D-Fructose 1,6-bisphosphate (R00756, EC 2.7.1.11). Catalysed by 6-phosphofructokinase 1: pfkA (SOPEG_0909).
Step 4: D-Fructose 1,6-bisphosphate <=> D-Glyceraldehyde 3-phosphate. D-Fructose 1,6-bisphosphate <=> Glycerone phosphate + D-Glyceraldehyde 3-phosphate (R01068, EC 4.1.2.13). Catalysed by fructose-bisphosphate aldolase, class II: SOPEG_0342, fba (SOPEG_3888).

[Further reactions]
  Glycine => L-Serine. 5,10-Methylenetetrahydrofolate + Glycine + H2O <=> Tetrahydrofolate + L-Serine (R00945, EC 2.1.2.1). Catalysed by glycine hydroxymethyltransferase: glyA (SOPEG_3118).
  2-Phospho-D-glycerate <=> Phosphoenolpyruvate. 2-Phospho-D-glycerate <=> Phosphoenolpyruvate + H2O (R00658, EC 4.2.1.11). Catalysed by enolase 1/2/3: eno (SOPEG_1012).
  Phosphoenolpyruvate => Oxaloacetate. Orthophosphate + Oxaloacetate <=> H2O + Phosphoenolpyruvate + CO2 (R00345, EC 4.1.1.31). Catalysed by phosphoenolpyruvate carboxylase: ppc (SOPEG_2696).
  Acetate <=> Acetyl phosphate. ATP + Acetate <=> ADP + Acetyl phosphate (R00315, EC 2.7.2.1). Catalysed by acetate kinase: ackA (SOPEG_2855).
  Acetyl phosphate <=> Acetyl-CoA. Acetyl-CoA + Orthophosphate <=> CoA + Acetyl phosphate (R00230, EC 2.3.1.8). Catalysed by phosphate acetyltransferase: pta (SOPEG_2856).
  L-Serine => 5,10-Methylenetetrahydromethanopterin. L-Serine + 5,6,7,8-Tetrahydromethanopterin <=> 5,10-Methylenetetrahydromethanopterin + Glycine + H2O (R09099, EC 2.1.2.1). Catalysed by glycine hydroxymethyltransferase: glyA.
  2-Phospho-D-glycerate <=> 3-Phospho-D-glycerate (R01518, EC 5.4.2.11). Catalysed by 2,3-bisphosphoglycerate-dependent phosphoglycerate mutase: gpmA (SOPEG_0483).

[Modules complete in this genome]
  Serine biosynthesis, glycerate-3P => serine (M00020)
